10089 (GEMsforTrophicLevels): Transport reactions (part 8 of 22)
Organism: Mus caroli
4025 reactions and 599 genes.

- methionine [cytosol] + Na+ [extracellular] + phenylalanine [extracellular] -> methionine [extracellular] + Na+ [cytosol] + phenylalanine [cytosol]. HMR_5681, encoded by Slc7a6 [MGP_CAROLIEiJ_G0031514]. PMID 14770309, 14770310.
- methionine [extracellular] + Na+ [extracellular] + tyrosine [cytosol] -> methionine [cytosol] + Na+ [cytosol] + tyrosine [extracellular]. HMR_5653, encoded by Slc7a6 [MGP_CAROLIEiJ_G0031514] or Slc7a5 [MGP_CAROLIEiJ_G0031653]. PMID 14770309, 14770310.
- methionine [cytosol] + Na+ [extracellular] + tyrosine [extracellular] -> methionine [extracellular] + Na+ [cytosol] + tyrosine [cytosol]. HMR_5696, encoded by Slc7a6 [MGP_CAROLIEiJ_G0031514]. PMID 14770309, 14770310.
- leucine [cytosol] + methionine [extracellular] + Na+ [extracellular] -> leucine [extracellular] + methionine [cytosol] + Na+ [cytosol]. HMR_5655, encoded by Slc7a6 [MGP_CAROLIEiJ_G0031514] or Slc7a5 [MGP_CAROLIEiJ_G0031653]. PMID 14770309, 14770310.
- leucine [extracellular] + Na+ [extracellular] + serine [cytosol] -> leucine [cytosol] + Na+ [cytosol] + serine [extracellular]. HMR_5725, encoded by Slc7a6 [MGP_CAROLIEiJ_G0031514]. PMID 14770309, 14770310.
- leucine [cytosol] + Na+ [extracellular] + serine [extracellular] -> leucine [extracellular] + Na+ [cytosol] + serine [cytosol]. HMR_5640, encoded by Slc7a6 [MGP_CAROLIEiJ_G0031514] or Slc7a5 [MGP_CAROLIEiJ_G0031653]. PMID 14770309, 14770310.
- leucine [extracellular] + methionine [cytosol] + Na+ [extracellular] -> leucine [cytosol] + methionine [extracellular] + Na+ [cytosol]. HMR_5726, encoded by Slc7a6 [MGP_CAROLIEiJ_G0031514]. PMID 14770309, 14770310.
- leucine [cytosol] + Na+ [extracellular] + tryptophan [extracellular] -> leucine [extracellular] + Na+ [cytosol] + tryptophan [cytosol]. HMR_5670, encoded by Slc7a6 [MGP_CAROLIEiJ_G0031514] or Slc7a5 [MGP_CAROLIEiJ_G0031653]. PMID 14770309, 14770310.
- leucine [extracellular] + Na+ [extracellular] + tryptophan [cytosol] -> leucine [cytosol] + Na+ [cytosol] + tryptophan [extracellular]. HMR_5727, encoded by Slc7a6 [MGP_CAROLIEiJ_G0031514]. PMID 14770309, 14770310.
- leucine [cytosol] + Na+ [extracellular] + phenylalanine [extracellular] -> leucine [extracellular] + Na+ [cytosol] + phenylalanine [cytosol]. HMR_5685, encoded by Slc7a6 [MGP_CAROLIEiJ_G0031514]. PMID 14770309, 14770310.
- leucine [extracellular] + Na+ [extracellular] + phenylalanine [cytosol] -> leucine [cytosol] + Na+ [cytosol] + phenylalanine [extracellular]. HMR_5728, encoded by Slc7a6 [MGP_CAROLIEiJ_G0031514]. PMID 14770309, 14770310.
- leucine [cytosol] + Na+ [extracellular] + tyrosine [extracellular] -> leucine [extracellular] + Na+ [cytosol] + tyrosine [cytosol]. HMR_5700, encoded by Slc7a6 [MGP_CAROLIEiJ_G0031514]. PMID 14770309, 14770310.
- leucine [extracellular] + Na+ [extracellular] + tyrosine [cytosol] -> leucine [cytosol] + Na+ [cytosol] + tyrosine [extracellular]. HMR_5729, encoded by Slc7a6 [MGP_CAROLIEiJ_G0031514]. PMID 14770309, 14770310.
- leucine [cytosol] + Na+ [extracellular] + proline [extracellular] -> leucine [extracellular] + Na+ [cytosol] + proline [cytosol]. HMR_5746, encoded by Slc7a6 [MGP_CAROLIEiJ_G0031514]. PMID 14770309, 14770310.
- leucine [extracellular] + Na+ [extracellular] + proline [cytosol] -> leucine [cytosol] + Na+ [cytosol] + proline [extracellular]. HMR_5731, encoded by Slc7a6 [MGP_CAROLIEiJ_G0031514]. PMID 14770309, 14770310.
- leucine [cytosol] + Na+ [extracellular] + valine [extracellular] -> leucine [extracellular] + Na+ [cytosol] + valine [cytosol]. HMR_5776, encoded by Slc7a6 [MGP_CAROLIEiJ_G0031514]. PMID 14770309, 14770310.
- leucine [extracellular] + Na+ [extracellular] + valine [cytosol] -> leucine [cytosol] + Na+ [cytosol] + valine [extracellular]. HMR_5733, encoded by Slc7a6 [MGP_CAROLIEiJ_G0031514]. PMID 14770309, 14770310.
- leucine [cytosol] + Na+ [extracellular] + threonine [extracellular] -> leucine [extracellular] + Na+ [cytosol] + threonine [cytosol]. HMR_5791, encoded by Slc7a6 [MGP_CAROLIEiJ_G0031514]. PMID 14770309, 14770310.
- leucine [extracellular] + Na+ [extracellular] + threonine [cytosol] -> leucine [cytosol] + Na+ [cytosol] + threonine [extracellular]. HMR_5734, encoded by Slc7a6 [MGP_CAROLIEiJ_G0031514]. PMID 14770309, 14770310.
- leucine [cytosol] + lysine [extracellular] -> leucine [extracellular] + lysine [cytosol]. HMR_5916, encoded by Slc3a1 [MGP_CAROLIEiJ_G0021929] and Slc7a9 [MGP_CAROLIEiJ_G0029586] and Slc7a6 [MGP_CAROLIEiJ_G0031514]. PMID 14770309, 14770310.
- leucine [extracellular] + lysine [cytosol] + Na+ [extracellular] -> leucine [cytosol] + lysine [extracellular] + Na+ [cytosol]. HMR_5872, encoded by Slc7a6 [MGP_CAROLIEiJ_G0031514]. PMID 14770309, 14770310.
- leucine [cytosol] + ornithine [extracellular] -> leucine [extracellular] + ornithine [cytosol]. HMR_5948, encoded by Slc3a1 [MGP_CAROLIEiJ_G0021929] and Slc7a9 [MGP_CAROLIEiJ_G0029586] and Slc7a6 [MGP_CAROLIEiJ_G0031514]. PMID 14770309, 14770310.
- leucine [extracellular] + Na+ [extracellular] + ornithine [cytosol] -> leucine [cytosol] + Na+ [cytosol] + ornithine [extracellular]. HMR_5874, encoded by Slc7a6 [MGP_CAROLIEiJ_G0031514]. PMID 14770309, 14770310.
- leucine [cytosol] + H+ [inner mitochondria] -> H+ [mitochondria] + leucine [mitochondria]. HMR_5109, no gene assigned.
- leucine [cytosol] <-> leucine [mitochondria]. Transport of L-Leucine, Mitochondrial (EC 1.1.1.28), no gene assigned. PMID 11004451.
- L-dopa [extracellular] + leucine [cytosol] -> L-dopa [cytosol] + leucine [extracellular]. Transport of 3, 4-Dihydroxy-L-Phenylalanine by Lat1 in Association with 4F2Hc, Across the Apical Surface of the Membranes, encoded by Slc3a2 [MGP_CAROLIEiJ_G0022647] and Slc7a5 [MGP_CAROLIEiJ_G0031653]. PMID 19035290, 12634921, 11901210.
- L-dopa [cytosol] <-> L-dopa [extracellular]. HMR_8081, encoded by Slc16a10 [MGP_CAROLIEiJ_G0015253].
- chloride [extracellular] + leucine [extracellular] + 2 Na+ [extracellular] -> chloride [cytosol] + leucine [cytosol] + 2 Na+ [cytosol]. HMR_9595, encoded by Slc6a9 [MGP_CAROLIEiJ_G0026362].
- cystine [extracellular] + leucine [cytosol] -> cystine [cytosol] + leucine [extracellular]. Transport of L-Cystine in Exchange of L-Leucine by B0, +At Transporter, encoded by Slc3a1 [MGP_CAROLIEiJ_G0021929] and Slc7a9 [MGP_CAROLIEiJ_G0029586]. PMID 10958334, 19184091, 18195088, 11546643.
- leucine [cytosol] + kynurenine [extracellular] <-> kynurenine [cytosol] + leucine [extracellular]. Transport of L-Kynurenine (EC 5.1.3.1), encoded by MGP_CAROLIEiJ_G0023733.
- kynurenine [extracellular] <-> kynurenine [cytosol]. Transport of L-Kynurenine, encoded by Slc43a2 [MGP_CAROLIEiJ_G0016743] or MGP_CAROLIEiJ_G0023733.
- phenylalanine [cytosol] + kynurenine [extracellular] <-> kynurenine [cytosol] + phenylalanine [extracellular]. Transport of L-Kynurenine, encoded by MGP_CAROLIEiJ_G0019270.
- phenylalanine [cytosol] <-> phenylalanine [extracellular]. HMR_5082, encoded by (MGP_CAROLIEiJ_G0019270 and Slc3a2 [MGP_CAROLIEiJ_G0022647]) or Slc16a10 [MGP_CAROLIEiJ_G0015253] or Slc36a1 [MGP_CAROLIEiJ_G0016370] or Slc43a2 [MGP_CAROLIEiJ_G0016743] or Slc7a7 [MGP_CAROLIEiJ_G0019253] or MGP_CAROLIEiJ_G0023733 or Slc7a1 [MGP_CAROLIEiJ_G0028045] or Slc7a2 [MGP_CAROLIEiJ_G0031000] or Slc7a5 [MGP_CAROLIEiJ_G0031653] or Slc7a3 [MGP_CAROLIEiJ_G0033278]. PMID 12930836, 16288981, 911815, 10049700, 10574970, 11389679, 11557028, 11564694, 12824232, 14574404.
- Na+ [extracellular] + phenylalanine [extracellular] -> Na+ [cytosol] + phenylalanine [cytosol]. HMR_5319, encoded by Slc6a19 [MGP_CAROLIEiJ_G0018707] or Slc38a1 [MGP_CAROLIEiJ_G0020206] or Slc38a2 [MGP_CAROLIEiJ_G0020207] or Slc38a4 [MGP_CAROLIEiJ_G0020209] or Slc7a1 [MGP_CAROLIEiJ_G0028045] or Slc7a2 [MGP_CAROLIEiJ_G0031000] or Slc7a3 [MGP_CAROLIEiJ_G0033278].
- phenylalanine [cytosol] + serine [extracellular] <-> phenylalanine [extracellular] + serine [cytosol]. HMR_5502, encoded by Slc7a5 [MGP_CAROLIEiJ_G0031653]. PMID 14770309, 14770310.
- phenylalanine [cytosol] + tryptophan [extracellular] <-> phenylalanine [extracellular] + tryptophan [cytosol]. HMR_5523, encoded by Slc7a5 [MGP_CAROLIEiJ_G0031653]. PMID 14770309, 14770310.
- phenylalanine [cytosol] + tyrosine [extracellular] <-> phenylalanine [extracellular] + tyrosine [cytosol]. HMR_5533, encoded by Abca1 [MGP_CAROLIEiJ_G0026027] or Slc7a5 [MGP_CAROLIEiJ_G0031653]. PMID 14770309, 14770310.
- phenylalanine [cytosol] + proline [extracellular] <-> phenylalanine [extracellular] + proline [cytosol]. HMR_5536, encoded by Abca1 [MGP_CAROLIEiJ_G0026027] or Slc7a5 [MGP_CAROLIEiJ_G0031653]. PMID 14770309, 14770310.
- phenylalanine [cytosol] + valine [extracellular] <-> phenylalanine [extracellular] + valine [cytosol]. HMR_5538, encoded by Abca1 [MGP_CAROLIEiJ_G0026027] or Slc7a5 [MGP_CAROLIEiJ_G0031653]. PMID 14770309, 14770310.
- phenylalanine [cytosol] + threonine [extracellular] <-> phenylalanine [extracellular] + threonine [cytosol]. HMR_5539, encoded by Abca1 [MGP_CAROLIEiJ_G0026027] or Slc7a5 [MGP_CAROLIEiJ_G0031653]. PMID 14770309, 14770310.
- Na+ [extracellular] + phenylalanine [extracellular] + serine [cytosol] -> Na+ [cytosol] + phenylalanine [cytosol] + serine [extracellular]. HMR_5680, encoded by Slc7a6 [MGP_CAROLIEiJ_G0031514]. PMID 14770309, 14770310.
- Na+ [extracellular] + phenylalanine [cytosol] + serine [extracellular] -> Na+ [cytosol] + phenylalanine [extracellular] + serine [cytosol]. HMR_5637, encoded by Slc7a6 [MGP_CAROLIEiJ_G0031514] or Slc7a5 [MGP_CAROLIEiJ_G0031653]. PMID 14770309, 14770310.
- Na+ [extracellular] + phenylalanine [extracellular] + tryptophan [cytosol] -> Na+ [cytosol] + phenylalanine [cytosol] + tryptophan [extracellular]. HMR_5682, encoded by Slc7a6 [MGP_CAROLIEiJ_G0031514]. PMID 14770309, 14770310.
- Na+ [extracellular] + phenylalanine [cytosol] + tryptophan [extracellular] -> Na+ [cytosol] + phenylalanine [extracellular] + tryptophan [cytosol]. HMR_5667, encoded by Slc7a6 [MGP_CAROLIEiJ_G0031514] or Slc7a5 [MGP_CAROLIEiJ_G0031653]. PMID 14770309, 14770310.
- Na+ [extracellular] + phenylalanine [extracellular] + tyrosine [cytosol] -> Na+ [cytosol] + phenylalanine [cytosol] + tyrosine [extracellular]. HMR_5683, encoded by Slc7a6 [MGP_CAROLIEiJ_G0031514]. PMID 14770309, 14770310.
- Na+ [extracellular] + phenylalanine [cytosol] + tyrosine [extracellular] -> Na+ [cytosol] + phenylalanine [extracellular] + tyrosine [cytosol]. HMR_5698, encoded by Slc7a6 [MGP_CAROLIEiJ_G0031514]. PMID 14770309, 14770310.
- Na+ [extracellular] + phenylalanine [extracellular] + proline [cytosol] -> Na+ [cytosol] + phenylalanine [cytosol] + proline [extracellular]. HMR_5686, encoded by Slc7a6 [MGP_CAROLIEiJ_G0031514]. PMID 14770309, 14770310.
- Na+ [extracellular] + phenylalanine [cytosol] + proline [extracellular] -> Na+ [cytosol] + phenylalanine [extracellular] + proline [cytosol]. HMR_5743, encoded by Slc7a6 [MGP_CAROLIEiJ_G0031514]. PMID 14770309, 14770310.
- Na+ [extracellular] + phenylalanine [extracellular] + valine [cytosol] -> Na+ [cytosol] + phenylalanine [cytosol] + valine [extracellular]. HMR_5688, encoded by Slc7a6 [MGP_CAROLIEiJ_G0031514]. PMID 14770309, 14770310.
- Na+ [extracellular] + phenylalanine [cytosol] + valine [extracellular] -> Na+ [cytosol] + phenylalanine [extracellular] + valine [cytosol]. HMR_5773, encoded by Slc7a6 [MGP_CAROLIEiJ_G0031514]. PMID 14770309, 14770310.
- Na+ [extracellular] + phenylalanine [extracellular] + threonine [cytosol] -> Na+ [cytosol] + phenylalanine [cytosol] + threonine [extracellular]. HMR_5689, encoded by Slc7a6 [MGP_CAROLIEiJ_G0031514]. PMID 14770309, 14770310.
- Na+ [extracellular] + phenylalanine [cytosol] + threonine [extracellular] -> Na+ [cytosol] + phenylalanine [extracellular] + threonine [cytosol]. HMR_5788, encoded by Slc7a6 [MGP_CAROLIEiJ_G0031514]. PMID 14770309, 14770310.
- lysine [cytosol] + Na+ [extracellular] + phenylalanine [extracellular] -> lysine [extracellular] + Na+ [cytosol] + phenylalanine [cytosol]. HMR_5857, encoded by Slc7a6 [MGP_CAROLIEiJ_G0031514]. PMID 14770309, 14770310.
- lysine [extracellular] + serine [cytosol] -> lysine [cytosol] + serine [extracellular]. HMR_5910, encoded by Slc3a1 [MGP_CAROLIEiJ_G0021929] and Slc7a9 [MGP_CAROLIEiJ_G0029586] and Slc7a6 [MGP_CAROLIEiJ_G0031514]. PMID 14770309, 14770310.
- lysine [cytosol] + Na+ [extracellular] + serine [extracellular] -> lysine [extracellular] + Na+ [cytosol] + serine [cytosol]. HMR_5842, encoded by Slc7a7 [MGP_CAROLIEiJ_G0019253] or Slc3a1 [MGP_CAROLIEiJ_G0021929] or Slc7a6 [MGP_CAROLIEiJ_G0031514]. PMID 14770309, 14770310.
- lysine [extracellular] + methionine [cytosol] -> lysine [cytosol] + methionine [extracellular]. HMR_5911, encoded by Slc3a1 [MGP_CAROLIEiJ_G0021929] and Slc7a9 [MGP_CAROLIEiJ_G0029586] and Slc7a6 [MGP_CAROLIEiJ_G0031514]. PMID 14770309, 14770310.
- lysine [cytosol] + methionine [extracellular] + Na+ [extracellular] -> lysine [extracellular] + methionine [cytosol] + Na+ [cytosol]. HMR_5847, encoded by Slc7a6 [MGP_CAROLIEiJ_G0031514]. PMID 14770309, 14770310.
- lysine [extracellular] + tryptophan [cytosol] -> lysine [cytosol] + tryptophan [extracellular]. HMR_5912, encoded by Slc3a1 [MGP_CAROLIEiJ_G0021929] and Slc7a9 [MGP_CAROLIEiJ_G0029586] and Slc7a6 [MGP_CAROLIEiJ_G0031514]. PMID 14770309, 14770310.
- lysine [cytosol] + Na+ [extracellular] + tryptophan [extracellular] -> lysine [extracellular] + Na+ [cytosol] + tryptophan [cytosol]. HMR_5852, encoded by Slc7a6 [MGP_CAROLIEiJ_G0031514]. PMID 14770309, 14770310.
- lysine [extracellular] + phenylalanine [cytosol] -> lysine [cytosol] + phenylalanine [extracellular]. HMR_5913, encoded by Slc3a1 [MGP_CAROLIEiJ_G0021929] and Slc7a9 [MGP_CAROLIEiJ_G0029586] and Slc7a6 [MGP_CAROLIEiJ_G0031514]. PMID 14770309, 14770310.
- lysine [cytosol] + Na+ [extracellular] + tyrosine [extracellular] -> lysine [extracellular] + Na+ [cytosol] + tyrosine [cytosol]. HMR_5862, encoded by Slc7a6 [MGP_CAROLIEiJ_G0031514]. PMID 14770309, 14770310.
- lysine [extracellular] + tyrosine [cytosol] -> lysine [cytosol] + tyrosine [extracellular]. HMR_5914, encoded by Slc3a1 [MGP_CAROLIEiJ_G0021929] and Slc7a9 [MGP_CAROLIEiJ_G0029586] and Slc7a6 [MGP_CAROLIEiJ_G0031514]. PMID 14770309, 14770310.
- lysine [cytosol] + Na+ [extracellular] + proline [extracellular] -> lysine [extracellular] + Na+ [cytosol] + proline [cytosol]. HMR_5877, encoded by Slc7a6 [MGP_CAROLIEiJ_G0031514]. PMID 14770309, 14770310.
- lysine [extracellular] + proline [cytosol] -> lysine [cytosol] + proline [extracellular]. HMR_5917, encoded by Slc3a1 [MGP_CAROLIEiJ_G0021929] and Slc7a9 [MGP_CAROLIEiJ_G0029586] and Slc7a6 [MGP_CAROLIEiJ_G0031514]. PMID 14770309, 14770310.
- lysine [cytosol] + Na+ [extracellular] + valine [extracellular] -> lysine [extracellular] + Na+ [cytosol] + valine [cytosol]. HMR_5887, encoded by Slc7a6 [MGP_CAROLIEiJ_G0031514]. PMID 14770309, 14770310.
- lysine [extracellular] + valine [cytosol] -> lysine [cytosol] + valine [extracellular]. HMR_5919, encoded by Slc3a1 [MGP_CAROLIEiJ_G0021929] and Slc7a9 [MGP_CAROLIEiJ_G0029586] and Slc7a6 [MGP_CAROLIEiJ_G0031514]. PMID 14770309, 14770310.
- lysine [cytosol] + Na+ [extracellular] + threonine [extracellular] -> lysine [extracellular] + Na+ [cytosol] + threonine [cytosol]. HMR_5892, encoded by Slc7a6 [MGP_CAROLIEiJ_G0031514]. PMID 14770309, 14770310.
- lysine [extracellular] + threonine [cytosol] -> lysine [cytosol] + threonine [extracellular]. HMR_5920, encoded by Slc3a1 [MGP_CAROLIEiJ_G0021929] and Slc7a9 [MGP_CAROLIEiJ_G0029586] and Slc7a6 [MGP_CAROLIEiJ_G0031514]. PMID 14770309, 14770310.
- lysine [cytosol] + ornithine [mitochondria] + H+ [inner mitochondria] -> H+ [mitochondria] + lysine [mitochondria] + ornithine [cytosol]. HMR_6302, encoded by LOC110284918 [MGP_CAROLIEiJ_G0022179] or Slc25a15 [MGP_CAROLIEiJ_G0030897]. PMID 14598172.
- lysine [mitochondria] + ornithine [cytosol] + H+ [inner mitochondria] -> H+ [mitochondria] + lysine [cytosol] + ornithine [mitochondria]. HMR_6301, encoded by LOC110284918 [MGP_CAROLIEiJ_G0022179] or Slc25a15 [MGP_CAROLIEiJ_G0030897]. PMID 14598172.
- lysine [cytosol] -> lysine [peroxisome]. HMR_8016, no gene assigned.
- lysine [cytosol] <-> lysine [nucleus]. HMR_8918, no gene assigned.
- H+ [cytosol] + ornithine [mitochondria] -> H+ [mitochondria] + ornithine [cytosol]. HMR_5105, encoded by LOC110284918 [MGP_CAROLIEiJ_G0022179] or Slc25a15 [MGP_CAROLIEiJ_G0030897]. PMID 14598172, 8132483.
- Na+ [extracellular] + ornithine [cytosol] + tyrosine [extracellular] -> Na+ [cytosol] + ornithine [extracellular] + tyrosine [cytosol]. HMR_5864, encoded by Slc7a6 [MGP_CAROLIEiJ_G0031514]. PMID 14770309, 14770310.
- ornithine [extracellular] + tryptophan [cytosol] -> ornithine [cytosol] + tryptophan [extracellular]. HMR_5944, encoded by Slc3a1 [MGP_CAROLIEiJ_G0021929] and Slc7a9 [MGP_CAROLIEiJ_G0029586] and Slc7a6 [MGP_CAROLIEiJ_G0031514]. PMID 14770309, 14770310.
- Na+ [extracellular] + ornithine [cytosol] + proline [extracellular] -> Na+ [cytosol] + ornithine [extracellular] + proline [cytosol]. HMR_5879, encoded by Slc7a6 [MGP_CAROLIEiJ_G0031514]. PMID 14770309, 14770310.
- ornithine [extracellular] + phenylalanine [cytosol] -> ornithine [cytosol] + phenylalanine [extracellular]. HMR_5945, encoded by Slc3a1 [MGP_CAROLIEiJ_G0021929] and Slc7a9 [MGP_CAROLIEiJ_G0029586] and Slc7a6 [MGP_CAROLIEiJ_G0031514]. PMID 14770309, 14770310.
- Na+ [extracellular] + ornithine [cytosol] + valine [extracellular] -> Na+ [cytosol] + ornithine [extracellular] + valine [cytosol]. HMR_5889, encoded by Slc7a6 [MGP_CAROLIEiJ_G0031514]. PMID 14770309, 14770310.
- ornithine [extracellular] + tyrosine [cytosol] -> ornithine [cytosol] + tyrosine [extracellular]. HMR_5946, encoded by Slc3a1 [MGP_CAROLIEiJ_G0021929] and Slc7a9 [MGP_CAROLIEiJ_G0029586] and Slc7a6 [MGP_CAROLIEiJ_G0031514]. PMID 14770309, 14770310.
- Na+ [extracellular] + ornithine [cytosol] + threonine [extracellular] -> Na+ [cytosol] + ornithine [extracellular] + threonine [cytosol]. HMR_5894, encoded by Slc7a6 [MGP_CAROLIEiJ_G0031514]. PMID 14770309, 14770310.
- ornithine [extracellular] + proline [cytosol] -> ornithine [cytosol] + proline [extracellular]. HMR_5949, encoded by Slc3a1 [MGP_CAROLIEiJ_G0021929] and Slc7a9 [MGP_CAROLIEiJ_G0029586] and Slc7a6 [MGP_CAROLIEiJ_G0031514]. PMID 14770309, 14770310.
- proline [cytosol] + tryptophan [extracellular] <-> proline [extracellular] + tryptophan [cytosol]. HMR_5527, encoded by Abca1 [MGP_CAROLIEiJ_G0026027] or Slc7a5 [MGP_CAROLIEiJ_G0031653]. PMID 14770309, 14770310.
- proline [cytosol] + tyrosine [extracellular] <-> proline [extracellular] + tyrosine [cytosol]. HMR_5544, encoded by Slc7a5 [MGP_CAROLIEiJ_G0031653]. PMID 14770309, 14770310.
- proline [cytosol] + valine [extracellular] <-> proline [extracellular] + valine [cytosol]. HMR_5564, encoded by Slc7a5 [MGP_CAROLIEiJ_G0031653]. PMID 14770309, 14770310.
- proline [cytosol] + threonine [extracellular] <-> proline [extracellular] + threonine [cytosol]. HMR_5565, encoded by Slc7a5 [MGP_CAROLIEiJ_G0031653]. PMID 14770309, 14770310.
- Na+ [extracellular] + proline [extracellular] + serine [cytosol] -> Na+ [cytosol] + proline [cytosol] + serine [extracellular]. HMR_5740, encoded by Slc7a6 [MGP_CAROLIEiJ_G0031514]. PMID 14770309, 14770310.
- Na+ [extracellular] + proline [cytosol] + serine [extracellular] -> Na+ [cytosol] + proline [extracellular] + serine [cytosol]. HMR_5641, encoded by Slc7a6 [MGP_CAROLIEiJ_G0031514] or Slc7a5 [MGP_CAROLIEiJ_G0031653]. PMID 14770309, 14770310.
- methionine [cytosol] + Na+ [extracellular] + proline [extracellular] -> methionine [extracellular] + Na+ [cytosol] + proline [cytosol]. HMR_5741, encoded by Slc7a6 [MGP_CAROLIEiJ_G0031514]. PMID 14770309, 14770310.
- methionine [extracellular] + Na+ [extracellular] + proline [cytosol] -> methionine [cytosol] + Na+ [cytosol] + proline [extracellular]. HMR_5656, encoded by Slc7a6 [MGP_CAROLIEiJ_G0031514] or Slc7a5 [MGP_CAROLIEiJ_G0031653]. PMID 14770309, 14770310.
- methionine [cytosol] + Na+ [extracellular] + valine [extracellular] -> methionine [extracellular] + Na+ [cytosol] + valine [cytosol]. HMR_5771, encoded by Slc7a6 [MGP_CAROLIEiJ_G0031514]. PMID 14770309, 14770310.
- methionine [extracellular] + Na+ [extracellular] + valine [cytosol] -> methionine [cytosol] + Na+ [cytosol] + valine [extracellular]. HMR_5658, encoded by Slc7a6 [MGP_CAROLIEiJ_G0031514] or Slc7a5 [MGP_CAROLIEiJ_G0031653]. PMID 14770309, 14770310.
- methionine [cytosol] + Na+ [extracellular] + threonine [extracellular] -> methionine [extracellular] + Na+ [cytosol] + threonine [cytosol]. HMR_5786, encoded by Slc7a6 [MGP_CAROLIEiJ_G0031514]. PMID 14770309, 14770310.
- methionine [extracellular] + Na+ [extracellular] + threonine [cytosol] -> methionine [cytosol] + Na+ [cytosol] + threonine [extracellular]. HMR_5659, encoded by Slc7a6 [MGP_CAROLIEiJ_G0031514] or Slc7a5 [MGP_CAROLIEiJ_G0031653]. PMID 14770309, 14770310.
- methionine [cytosol] -> methionine [mitochondria]. HMR_5112, no gene assigned. PMID 911815, 12930836, 16288981.
- threonine [extracellular] -> threonine [cytosol]. HMR_5091, encoded by (MGP_CAROLIEiJ_G0019270 and Slc3a2 [MGP_CAROLIEiJ_G0022647]) or Slc36a1 [MGP_CAROLIEiJ_G0016370] or Slc43a2 [MGP_CAROLIEiJ_G0016743] or Slc7a7 [MGP_CAROLIEiJ_G0019253] or MGP_CAROLIEiJ_G0023733 or Slc7a1 [MGP_CAROLIEiJ_G0028045] or Slc7a10 [MGP_CAROLIEiJ_G0029580] or Slc7a2 [MGP_CAROLIEiJ_G0031000] or Slc7a5 [MGP_CAROLIEiJ_G0031653] or Slc7a3 [MGP_CAROLIEiJ_G0033278]. PMID 12930836, 16288981, 911815, 10049700, 10574970, 11389679, 11557028, 11564694, 12824232, 14574404.
- serine [cytosol] + threonine [extracellular] <-> serine [extracellular] + threonine [cytosol]. HMR_5509, encoded by Slc7a5 [MGP_CAROLIEiJ_G0031653]. PMID 14770309, 14770310.
- serine [extracellular] -> serine [cytosol]. HMR_5079, encoded by (MGP_CAROLIEiJ_G0019270 and Slc3a2 [MGP_CAROLIEiJ_G0022647]) or Slc36a1 [MGP_CAROLIEiJ_G0016370] or Slc43a2 [MGP_CAROLIEiJ_G0016743] or Slc7a7 [MGP_CAROLIEiJ_G0019253] or MGP_CAROLIEiJ_G0023733 or Slc7a1 [MGP_CAROLIEiJ_G0028045] or Slc7a10 [MGP_CAROLIEiJ_G0029580] or Slc7a2 [MGP_CAROLIEiJ_G0031000] or Slc7a5 [MGP_CAROLIEiJ_G0031653] or Slc7a3 [MGP_CAROLIEiJ_G0033278]. PMID 12930836, 16288981, 911815, 10049700, 10574970, 11389679, 11557028, 11564694, 12824232, 14574404.
- serine [cytosol] + tryptophan [extracellular] <-> serine [extracellular] + tryptophan [cytosol]. HMR_5501, encoded by Slc7a5 [MGP_CAROLIEiJ_G0031653]. PMID 14770309, 14770310.
- serine [cytosol] + tyrosine [extracellular] <-> serine [extracellular] + tyrosine [cytosol]. HMR_5503, encoded by Slc7a5 [MGP_CAROLIEiJ_G0031653]. PMID 14770309, 14770310.
- serine [cytosol] + valine [extracellular] <-> serine [extracellular] + valine [cytosol]. HMR_5508, encoded by Slc7a5 [MGP_CAROLIEiJ_G0031653]. PMID 14770309, 14770310.
- Na+ [extracellular] + serine [extracellular] + tryptophan [cytosol] -> Na+ [cytosol] + serine [cytosol] + tryptophan [extracellular]. HMR_5636, encoded by Slc7a6 [MGP_CAROLIEiJ_G0031514] or Slc7a5 [MGP_CAROLIEiJ_G0031653]. PMID 14770309, 14770310.
- Na+ [extracellular] + serine [cytosol] + tryptophan [extracellular] -> Na+ [cytosol] + serine [extracellular] + tryptophan [cytosol]. HMR_5665, encoded by Slc7a6 [MGP_CAROLIEiJ_G0031514] or Slc7a5 [MGP_CAROLIEiJ_G0031653]. PMID 14770309, 14770310.
- Na+ [extracellular] + serine [extracellular] + tyrosine [cytosol] -> Na+ [cytosol] + serine [cytosol] + tyrosine [extracellular]. HMR_5638, encoded by Slc7a6 [MGP_CAROLIEiJ_G0031514] or Slc7a5 [MGP_CAROLIEiJ_G0031653]. PMID 14770309, 14770310.
- Na+ [extracellular] + serine [cytosol] + tyrosine [extracellular] -> Na+ [cytosol] + serine [extracellular] + tyrosine [cytosol]. HMR_5695, encoded by Slc7a6 [MGP_CAROLIEiJ_G0031514]. PMID 14770309, 14770310.
- Na+ [extracellular] + serine [extracellular] + valine [cytosol] -> Na+ [cytosol] + serine [cytosol] + valine [extracellular]. HMR_5643, encoded by Slc7a6 [MGP_CAROLIEiJ_G0031514] or Slc7a5 [MGP_CAROLIEiJ_G0031653]. PMID 14770309, 14770310.
- Na+ [extracellular] + serine [cytosol] + valine [extracellular] -> Na+ [cytosol] + serine [extracellular] + valine [cytosol]. HMR_5770, encoded by Slc7a6 [MGP_CAROLIEiJ_G0031514]. PMID 14770309, 14770310.
- Na+ [extracellular] + serine [extracellular] + threonine [cytosol] -> Na+ [cytosol] + serine [cytosol] + threonine [extracellular]. HMR_5644, encoded by Slc1a4 [MGP_CAROLIEiJ_G0016117] or Slc1a5 [MGP_CAROLIEiJ_G0029240] or Slc7a6 [MGP_CAROLIEiJ_G0031514]. PMID 14770309, 14770310.
- Na+ [extracellular] + serine [cytosol] + threonine [extracellular] -> Na+ [cytosol] + serine [extracellular] + threonine [cytosol]. HMR_5785, encoded by Slc1a4 [MGP_CAROLIEiJ_G0016117] or Slc1a5 [MGP_CAROLIEiJ_G0029240] or Slc7a6 [MGP_CAROLIEiJ_G0031514]. PMID 14770309, 14770310.
- H+ [extracellular] + serine [extracellular] -> H+ [cytosol] + serine [cytosol]. HMR_6374, encoded by LOC110305009 [MGP_CAROLIEiJ_G0016368] or Slc36a2 [MGP_CAROLIEiJ_G0016369] or Slc36a1 [MGP_CAROLIEiJ_G0016370] or Slc36a4 [MGP_CAROLIEiJ_G0031800]. PMID 12748860.
- cystine [extracellular] + serine [cytosol] -> cystine [cytosol] + serine [extracellular]. HMR_8687, encoded by Slc3a1 [MGP_CAROLIEiJ_G0021929] and Slc7a9 [MGP_CAROLIEiJ_G0029586] and Slc7a6 [MGP_CAROLIEiJ_G0031514].
- Na+ [extracellular] + serine [extracellular] -> Na+ [cytosol] + serine [cytosol]. HMR_6375, encoded by Slc6a15 [MGP_CAROLIEiJ_G0015778] or Slc6a19 [MGP_CAROLIEiJ_G0018707] or Slc38a1 [MGP_CAROLIEiJ_G0020206] or Slc38a2 [MGP_CAROLIEiJ_G0020207] or Slc38a4 [MGP_CAROLIEiJ_G0020209]. PMID 12845534, 10823827, 11452978, 15632147.
- serine [cytosol] -> serine [mitochondria]. HMR_5114, encoded by Sfxn1 [MGP_CAROLIEiJ_G0018531] or Sfxn3 [MGP_CAROLIEiJ_G0023011]. PMID 30442778.
- serine [cytosol] <-> serine [peroxisome]. HMR_4468, no gene assigned.
- H+ [cytosol] + Na+ [extracellular] + serine [extracellular] -> H+ [extracellular] + Na+ [cytosol] + serine [cytosol]. HMR_6381, encoded by Slc38a1 [MGP_CAROLIEiJ_G0020206] or Slc38a2 [MGP_CAROLIEiJ_G0020207] or Slc38a4 [MGP_CAROLIEiJ_G0020209] or Slc38a5 [MGP_CAROLIEiJ_G0032919]. PMID 12845534.
- H+ [cytosol] + 2 Na+ [extracellular] + serine [extracellular] -> H+ [extracellular] + 2 Na+ [cytosol] + serine [cytosol]. HMR_8735, encoded by Slc38a5 [MGP_CAROLIEiJ_G0032919].
- chloride [extracellular] + 2 Na+ [extracellular] + serine [extracellular] -> chloride [cytosol] + 2 Na+ [cytosol] + serine [cytosol]. HMR_9600, encoded by Slc6a9 [MGP_CAROLIEiJ_G0026362].
- chloride [extracellular] + Na+ [extracellular] + serine [extracellular] -> chloride [cytosol] + Na+ [cytosol] + serine [cytosol]. Serine Transport by B0At3, encoded by Slc6a18 [MGP_CAROLIEiJ_G0018706] and Cltrn [MGP_CAROLIEiJ_G0033557].
- threonine [cytosol] + tryptophan [extracellular] <-> threonine [extracellular] + tryptophan [cytosol]. HMR_5530, encoded by Abca1 [MGP_CAROLIEiJ_G0026027] or Slc7a5 [MGP_CAROLIEiJ_G0031653]. PMID 14770309, 14770310.
- Na+ [extracellular] + threonine [extracellular] -> Na+ [cytosol] + threonine [cytosol]. HMR_5326, encoded by Slc6a15 [MGP_CAROLIEiJ_G0015778] or Slc38a1 [MGP_CAROLIEiJ_G0020206] or Slc38a2 [MGP_CAROLIEiJ_G0020207] or Slc38a4 [MGP_CAROLIEiJ_G0020209]. PMID 12845534, 10823827, 11452978, 15632147.
- threonine [cytosol] + tyrosine [extracellular] <-> threonine [extracellular] + tyrosine [cytosol]. HMR_5547, encoded by MGP_CAROLIEiJ_G0028552 or Slc7a5 [MGP_CAROLIEiJ_G0031653]. PMID 14770309, 14770310.
- threonine [cytosol] + valine [extracellular] <-> threonine [extracellular] + valine [cytosol]. HMR_5572, encoded by Slc7a5 [MGP_CAROLIEiJ_G0031653]. PMID 14770309, 14770310.
- Na+ [extracellular] + threonine [extracellular] + tryptophan [cytosol] -> Na+ [cytosol] + threonine [cytosol] + tryptophan [extracellular]. HMR_5787, encoded by Slc7a6 [MGP_CAROLIEiJ_G0031514]. PMID 14770309, 14770310.
- Na+ [extracellular] + threonine [cytosol] + tryptophan [extracellular] -> Na+ [cytosol] + threonine [extracellular] + tryptophan [cytosol]. HMR_5674, encoded by Slc7a6 [MGP_CAROLIEiJ_G0031514] or Slc7a5 [MGP_CAROLIEiJ_G0031653]. PMID 14770309, 14770310.
- Na+ [extracellular] + threonine [extracellular] + tyrosine [cytosol] -> Na+ [cytosol] + threonine [cytosol] + tyrosine [extracellular]. HMR_5789, encoded by Slc7a6 [MGP_CAROLIEiJ_G0031514]. PMID 14770309, 14770310.
- Na+ [extracellular] + threonine [cytosol] + tyrosine [extracellular] -> Na+ [cytosol] + threonine [extracellular] + tyrosine [cytosol]. HMR_5704, encoded by Slc7a6 [MGP_CAROLIEiJ_G0031514]. PMID 14770309, 14770310.
- Na+ [extracellular] + proline [cytosol] + threonine [extracellular] -> Na+ [cytosol] + proline [extracellular] + threonine [cytosol]. HMR_5792, encoded by Slc7a6 [MGP_CAROLIEiJ_G0031514]. PMID 14770309, 14770310.
- Na+ [extracellular] + proline [extracellular] + tryptophan [cytosol] -> Na+ [cytosol] + proline [cytosol] + tryptophan [extracellular]. HMR_5742, encoded by Slc7a6 [MGP_CAROLIEiJ_G0031514]. PMID 14770309, 14770310.
- Na+ [extracellular] + proline [cytosol] + tryptophan [extracellular] -> Na+ [cytosol] + proline [extracellular] + tryptophan [cytosol]. HMR_5671, encoded by Slc7a6 [MGP_CAROLIEiJ_G0031514] or Slc7a5 [MGP_CAROLIEiJ_G0031653]. PMID 14770309, 14770310.
- Na+ [extracellular] + proline [extracellular] + tyrosine [cytosol] -> Na+ [cytosol] + proline [cytosol] + tyrosine [extracellular]. HMR_5744, encoded by Slc7a6 [MGP_CAROLIEiJ_G0031514]. PMID 14770309, 14770310.
- Na+ [extracellular] + proline [cytosol] + tyrosine [extracellular] -> Na+ [cytosol] + proline [extracellular] + tyrosine [cytosol]. HMR_5701, encoded by Slc7a6 [MGP_CAROLIEiJ_G0031514]. PMID 14770309, 14770310.
- Na+ [extracellular] + proline [extracellular] + valine [cytosol] -> Na+ [cytosol] + proline [cytosol] + valine [extracellular]. HMR_5748, encoded by Slc7a6 [MGP_CAROLIEiJ_G0031514]. PMID 14770309, 14770310.
- Na+ [extracellular] + proline [cytosol] + valine [extracellular] -> Na+ [cytosol] + proline [extracellular] + valine [cytosol]. HMR_5777, encoded by Slc7a6 [MGP_CAROLIEiJ_G0031514]. PMID 14770309, 14770310.
- Na+ [extracellular] + proline [extracellular] + threonine [cytosol] -> Na+ [cytosol] + proline [cytosol] + threonine [extracellular]. HMR_5749, encoded by Slc7a6 [MGP_CAROLIEiJ_G0031514]. PMID 14770309, 14770310.
- glutamate [mitochondria] + proline [cytosol] -> glutamate [cytosol] + proline [mitochondria]. HMR_4963, no gene assigned. PMID 11004451, 8898903.
- cystine [extracellular] + glutamate [cytosol] -> cystine [cytosol] + glutamate [extracellular]. HMR_4931, encoded by Slc3a2 [MGP_CAROLIEiJ_G0022647] and Slc7a11 [MGP_CAROLIEiJ_G0024970]. PMID 14770309, 14770310.
- glutamate [extracellular] + H+ [extracellular] + K+ [cytosol] + 3 Na+ [extracellular] -> glutamate [cytosol] + H+ [cytosol] + K+ [extracellular] + 3 Na+ [cytosol]. HMR_4932, encoded by Slc1a6 [MGP_CAROLIEiJ_G0015517] or Slc1a3 [MGP_CAROLIEiJ_G0019651] or Slc1a1 [MGP_CAROLIEiJ_G0022848] or Slc1a2 [MGP_CAROLIEiJ_G0024010] or Slc1a7 [MGP_CAROLIEiJ_G0026259]. PMID 14530974.
- ATP [cytosol] + glutamate [cytosol] + H2O [cytosol] -> ADP [cytosol] + glutamate [extracellular] + H+ [cytosol] + Pi [cytosol]. HMR_5332, encoded by Slc17a8 [MGP_CAROLIEiJ_G0015718] or Slc17a7 [MGP_CAROLIEiJ_G0029702] or MGP_CAROLIEiJ_G0029795.
- glutamate [extracellular] + Na+ [extracellular] -> glutamate [cytosol] + Na+ [cytosol]. HMR_5330, encoded by Slc1a6 [MGP_CAROLIEiJ_G0015517] or Slc6a19 [MGP_CAROLIEiJ_G0018707] or Slc1a3 [MGP_CAROLIEiJ_G0019651] or Slc1a1 [MGP_CAROLIEiJ_G0022848] or Slc1a2 [MGP_CAROLIEiJ_G0024010] or Slc1a7 [MGP_CAROLIEiJ_G0026259] or Slc25a20 [MGP_CAROLIEiJ_G0032701]. PMID 10823827.
- aspartate [mitochondria] + glutamate [cytosol] + H+ [inner mitochondria] -> aspartate [cytosol] + glutamate [mitochondria] + H+ [mitochondria]. HMR_3825, encoded by Slc25a12 [MGP_CAROLIEiJ_G0023643] or MGP_CAROLIEiJ_G0028086. PMID 14598172, 18406340.
- aspartate [cytosol] -> aspartate [extracellular]. HMR_9737, no gene assigned.
- aspartate [extracellular] + Na+ [extracellular] -> aspartate [cytosol] + Na+ [cytosol]. HMR_5328, encoded by Slc1a6 [MGP_CAROLIEiJ_G0015517] or Slc1a3 [MGP_CAROLIEiJ_G0019651] or Slc1a1 [MGP_CAROLIEiJ_G0022848] or Slc1a2 [MGP_CAROLIEiJ_G0024010] or Slc25a20 [MGP_CAROLIEiJ_G0032701]. PMID 10823827.
- 3-sulfinoalanine [cytosol] + aspartate [mitochondria] <-> 3-sulfinoalanine [mitochondria] + aspartate [cytosol]. HMR_3863, encoded by Slc25a12 [MGP_CAROLIEiJ_G0023643] or MGP_CAROLIEiJ_G0028086.
- 3-sulfinoalanine [mitochondria] + glutamate [cytosol] + H+ [inner mitochondria] -> 3-sulfinoalanine [cytosol] + glutamate [mitochondria] + H+ [mitochondria]. HMR 3864, encoded by Slc25a12 [MGP_CAROLIEiJ_G0023643] or MGP_CAROLIEiJ_G0028086.
- aspartate [extracellular] + H+ [extracellular] + K+ [cytosol] + 3 Na+ [extracellular] -> aspartate [cytosol] + H+ [cytosol] + K+ [extracellular] + 3 Na+ [cytosol]. HMR_5447, encoded by Slc1a6 [MGP_CAROLIEiJ_G0015517] or Slc1a3 [MGP_CAROLIEiJ_G0019651] or Slc1a1 [MGP_CAROLIEiJ_G0022848] or Slc1a2 [MGP_CAROLIEiJ_G0024010] or Slc1a7 [MGP_CAROLIEiJ_G0026259]. PMID 14530974.
- aspartate [extracellular] + Na+ [extracellular] + proline [cytosol] -> aspartate [cytosol] + Na+ [cytosol] + proline [extracellular]. Aspartate Intake by System Asct-1 Transporter, encoded by Slc1a4 [MGP_CAROLIEiJ_G0016117]. PMID 14502423, 11824937.
- H+ [extracellular] + proline [extracellular] -> H+ [cytosol] + proline [cytosol]. HMR_6373, encoded by LOC110305009 [MGP_CAROLIEiJ_G0016368] or Slc36a2 [MGP_CAROLIEiJ_G0016369] or Slc36a1 [MGP_CAROLIEiJ_G0016370] or Slc36a4 [MGP_CAROLIEiJ_G0031800]. PMID 12748860.
- proline [cytosol] + H+ [inner mitochondria] -> H+ [mitochondria] + proline [mitochondria]. HMR_5125, no gene assigned. PMID 11004451.
- proline [mitochondria] + H+ [inner mitochondria] -> H+ [mitochondria] + proline [cytosol]. HMR_5126, no gene assigned.
- H+ [lysosome] + proline [lysosome] <-> H+ [cytosol] + proline [cytosol]. Transport of L-Proline   via Proton Symport, Reversible, Lysosomal (EC 1.14.11.2), encoded by Slc36a1 [MGP_CAROLIEiJ_G0016370]. PMID 11390972, 11959859.
- proline [cytosol] -> proline [mitochondria]. Transport of L-Proline, Mitochondrial (EC 1.5.99.8), no gene assigned.
- glutamate [extracellular] + Na+ [extracellular] + proline [cytosol] -> glutamate [cytosol] + Na+ [cytosol] + proline [extracellular]. Glutamate Intake by System Asct-1 Transporter, encoded by Slc1a4 [MGP_CAROLIEiJ_G0016117]. PMID 14502423, 11824937.
- glutamate [cytosol] + H+ [cytosol] -> glutamate [mitochondria] + H+ [mitochondria]. HMR_5122, encoded by MGP_CAROLIEiJ_G0028806 or MGP_CAROLIEiJ_G0030696. PMID 14598172, 8132483.
- glutamate [cytosol] <-> glutamate [endoplasmic reticulum]. HMR_8888, no gene assigned.
- glutamate [cytosol] + orotate [extracellular] <-> glutamate [extracellular] + orotate [cytosol]. Orotate-Glutamate Antiport (EC 3.1.1.31), encoded by MGP_CAROLIEiJ_G0021670.
- chloride [extracellular] + glutamate [extracellular] + Na+ [extracellular] -> chloride [cytosol] + glutamate [cytosol] + Na+ [cytosol]. Glutamate Transport by B0At3, encoded by Slc6a18 [MGP_CAROLIEiJ_G0018706] and Cltrn [MGP_CAROLIEiJ_G0033557].
- orotate [cytosol] <-> orotate [extracellular]. HMR_4875, no gene assigned. PMID 7419607.
- H+ [extracellular] + orotate [extracellular] -> H+ [cytosol] + orotate [cytosol]. Orotate Transporter, no gene assigned. PMID 21749716.
- 2 Na+ [extracellular] + proline [extracellular] -> 2 Na+ [cytosol] + proline [cytosol]. HMR_8938, encoded by Slc6a7 [MGP_CAROLIEiJ_G0022316].
- chloride [extracellular] + Na+ [extracellular] + proline [extracellular] -> chloride [cytosol] + Na+ [cytosol] + proline [cytosol]. HMR 9617, encoded by Slc6a7 [MGP_CAROLIEiJ_G0022316].
- chloride [extracellular] + 2 Na+ [extracellular] + proline [extracellular] -> chloride [cytosol] + 2 Na+ [cytosol] + proline [cytosol]. Transport of L-Proline by the Apical Imino Amino Acid Transporters, encoded by (LOC110301303 [MGP_CAROLIEiJ_G0032861] or LOC110301304 [MGP_CAROLIEiJ_G0032862]) and Cltrn [MGP_CAROLIEiJ_G0033557]. PMID 19657969, 15632147, 18195088, 18400692.
- Na+ [extracellular] + threonine [extracellular] + valine [cytosol] -> Na+ [cytosol] + threonine [cytosol] + valine [extracellular]. HMR_5794, encoded by Slc7a6 [MGP_CAROLIEiJ_G0031514]. PMID 14770309, 14770310.
- Na+ [extracellular] + threonine [cytosol] + valine [extracellular] -> Na+ [cytosol] + threonine [extracellular] + valine [cytosol]. HMR_5779, encoded by Slc7a6 [MGP_CAROLIEiJ_G0031514]. PMID 14770309, 14770310.
- valine [cytosol] <-> valine [extracellular]. HMR_5089, encoded by (MGP_CAROLIEiJ_G0019270 and Slc3a2 [MGP_CAROLIEiJ_G0022647]) or Slc36a1 [MGP_CAROLIEiJ_G0016370] or Slc43a2 [MGP_CAROLIEiJ_G0016743] or Slc7a7 [MGP_CAROLIEiJ_G0019253] or MGP_CAROLIEiJ_G0023733 or Slc7a1 [MGP_CAROLIEiJ_G0028045] or Slc7a2 [MGP_CAROLIEiJ_G0031000] or Slc7a5 [MGP_CAROLIEiJ_G0031653] or Slc7a3 [MGP_CAROLIEiJ_G0033278]. PMID 12930836, 16288981, 911815, 10049700, 10574970, 11389679, 11557028, 11564694, 12824232, 14574404.
- Na+ [extracellular] + valine [extracellular] -> Na+ [cytosol] + valine [cytosol]. HMR_5314, encoded by Slc6a15 [MGP_CAROLIEiJ_G0015778] or Slc6a19 [MGP_CAROLIEiJ_G0018707]. PMID 12930836, 17322374.
- tryptophan [cytosol] + valine [extracellular] <-> tryptophan [extracellular] + valine [cytosol]. HMR_5529, encoded by Abca1 [MGP_CAROLIEiJ_G0026027] or Slc7a5 [MGP_CAROLIEiJ_G0031653]. PMID 14770309, 14770310.